Organism: Bos taurus

Inferred computationally, by protein orthology, from the curated human pathway; names of forms and residue numbers follow that pathway's proteins.

Steps, following the curated links (steps without a link are placed after those that make their inputs):

Reaction 1: CES1 hydrolyses sacubitril to sacubitrilat
Equation: H2O + sacubitril => EtOH + sacubitrilat
Compartment: cytosol
Enzyme or catalyst: CES1 trimer [lipid droplet], carboxylesterase activity (EC 3.1.1.1)
Where:
  sacubitril = sacubitril [Guide to Pharmacology:7857]
  EtOH = ethanol
  sacubitrilat = sacubitrilat [Guide to Pharmacology:7858]
  CES1 trimer = complex of 3 CES1 (LOC508916)
Evidence (PubMed): 26817948
Followed by: step 2

Reaction 2: MME:Zn2+ binds sacubitrilat
Equation: sacubitrilat [cytosol] + MME:Zn2+ [plasma membrane] => MME:Zn2+:sacubitrilat [plasma membrane]
Where:
  MME:Zn2+ = complex of MME, Zn2+
  MME:Zn2+:sacubitrilat = complex of sacubitrilat, MME:Zn2+
Evidence (PubMed): 33824765, 2144260, 26990595, 25176015, 26817948, 32506827, 19934029

Reaction 3: CORIN(802-1042) hydrolyses NPPA to form NPPA(124-151)
Equation: NPPA(1-151) => NPPA(124-151) + NPPA(56-123) + NPPA(1-25) + NPPA(26-55)
Compartment: extracellular region
Enzyme or catalyst: CORIN(802-1042) [plasma membrane], serine-type endopeptidase activity (EC 3.4.21.-)
Evidence (PubMed): 10880574, 14559895, 17660514

Reaction 4: NPPA(124-151) binds NPR1
Equation: NPPA(124-151) [extracellular region] + NPR1 dimer [plasma membrane] => NPPA(124-151):NPR1 dimer [plasma membrane]
Where:
  NPR1 dimer = complex of 2 NPR1
  NPPA(124-151):NPR1 dimer = complex of NPPA(124-151), NPR1 dimer
Evidence (PubMed): 1672777, 25202235

Reaction 5: NPR2 binds NPPC
Equation: NPPC [extracellular region] + NPR2 [plasma membrane] => NPR2:NPPC [plasma membrane]
Where:
  NPR2:NPPC = complex of NPPC, NPR2
Evidence (PubMed): 1672777, 15146390

Participating genes (7): CORIN, LOC508916, MME, NPPA, NPPC, NPR1, NPR2

Pathway: Physiological factors
Reactome R-BTA-5578768; GO: regulation of cardiac conduction (GO:1903779)

Part of: Cardiac conduction

Evidence (PubMed): 25202235